Pathway: Phenylalanine, tyrosine and tryptophan biosynthesis - Corynebacterium jamesii
KEGG pathway cjam00400
Organism: Corynebacterium jamesii (Prokaryotes > Bacteria > Actinomycetota > Corynebacterium)
Genes are placed on KEGG's reference pathway by orthology. The organism may not use every step.
Only part of this genome's gene assignments is listed here.
Class: Metabolism > Amino acid metabolism

[Reactions]
  2-Dehydro-3-deoxy-D-arabino-heptonate 7-phosphate => 3-Dehydroquinate. 2-Dehydro-3-deoxy-D-arabino-heptonate 7-phosphate <=> 3-Dehydroquinate + Orthophosphate (R03083, EC 4.2.3.4). Catalysed by 3-dehydroquinate synthase: aroB (ACKFRT_02870).
